Sulfur relay system - Schaalia meyeri
KEGG pathway amy04122
Organism: Schaalia meyeri (Prokaryotes > Bacteria > Actinomycetota > Schaalia)
Genes are placed on KEGG's reference pathway by orthology. The organism may not use every step.
Class: Genetic Information Processing > Folding, sorting and degradation

Genes:
ADJ76_04085: aminotransferase [K04487; EC 2.8.1.7]
ADJ76_04080: thiouridylase [K00566; EC 2.8.1.13]
